Chromatin organisation > post-translational histone modification > PRC1 bifunctional histone ubiquitination and methylation reader complex > associated factors > regulatory protein (VAL)
Secale cereale, MapMan bin assignment (PLAZA 5.0)

Identifier: 12.3.6.2.3
Parent bin: Chromatin organisation > post-translational histone modification > PRC1 bifunctional histone ubiquitination and methylation reader complex > associated factors

Genes assigned to this bin (3):
- GWHGASIY006478
- GWHGASIY007774
- GWHGASIY012225
